Organism: Penicillium griseofulvum. Proteins placed by automatic annotation (unreviewed entries).

Sub-pathway: (R)-mevalonate from acetyl-CoA
Step 3 of 3: hydroxymethylglutaryl-CoA reductase (NADPH) (EC 1.1.1.34). Genes: PGRI_039910 (A0A135L907)
  (R)-mevalonate + 2 NADP(+) + CoA = (3S)-3-hydroxy-3-methylglutaryl-CoA + 2 NADPH + 2 H(+) [RHEA:15989]

Pathway: (R)-mevalonate biosynthesis (metabolic intermediate biosynthesis) in Penicillium griseofulvum.
